EMBL GEMs Sphingopyxis macrogoltabida 203: Vitamins and Cofactor Biosynthesis
Organism: Sphingopyxis macrogoltabida 203
6 reactions and 4 genes.
The model file names no subsystems; reactions are grouped by the subsystem or pathway that their identifiers have in BiGG, VMH, KEGG or MetaCyc, so a group may be only a fragment of its pathway.

1. Acyl Carrier Protein Synthase, EC 3.6.1.-
   CoA + H2O -> 2 H+ + Pantetheine 4'-phosphate + Adenosine 3',5'-bisphosphate  (cytosol)
   Genes: WP_054732863.1

2. Oxygen Independent coproporphyrinogen-III oxidase
   2 S-Adenosyl-L-methionine + Coproporphyrinogen III + 2 NADPH + 2 Ferredoxin (oxidized form 4:2) -> 2 CO2 + 2 5'-Deoxyadenosine + 2 H+ + 2 L-Methionine + 2 NADP+ + Protoporphyrinogen IX + 2 Ferredoxin (reduced form 4:2)  (cytosol)
   Genes: WP_054725325.1

3. Hydroxymethylpyrimidine kinase (CTP)
   4-Amino-5-hydroxymethyl-2-methylpyrimidine + CTP -> 4-Amino-2-methyl-5-phosphomethylpyrimidine + CDP + H+  (cytosol)
   Genes: WP_054727470.1

4. Hydroxymethylpyrimidine kinase (UTP)
   4-Amino-5-hydroxymethyl-2-methylpyrimidine + UTP -> 4-Amino-2-methyl-5-phosphomethylpyrimidine + H+ + UDP  (cytosol)
   Genes: WP_054727470.1

5. Hydroxymethylpyrimidine kinase (GTP)
   4-Amino-5-hydroxymethyl-2-methylpyrimidine + GTP -> 4-Amino-2-methyl-5-phosphomethylpyrimidine + GDP + H+  (cytosol)
   Genes: WP_054727470.1

6. Phosphopantothenate-cysteine ligase, EC 6.3.2.5
   D-4'-Phosphopantothenate + CTP + L-Cysteine -> N-((R)-4-Phosphopantothenoyl)-L-cysteine + CDP + H+ + Phosphate  (cytosol)
   Genes: WP_054732726.1

Genes: WP_054732863.1, WP_054725325.1, WP_054727470.1, WP_054732726.1